# Taurine and hypotaurine metabolism - Peptostreptococcus anaerobius
KEGG pathway panb00430
Organism: Peptostreptococcus anaerobius (Prokaryotes > Bacteria > Clostridia > Peptostreptococcus)
Projected from a reference pathway through KEGG orthologs, so not all of it need apply to this organism.
Only part of this genome's gene assignments is listed here.
Class: Metabolism > Metabolism of other amino acids

[Phosphate acetyltransferase-acetate kinase pathway, acetyl-CoA => acetate (module M00579, complete in this genome)]
1. Acetyl-CoA <=> Acetyl phosphate. Acetyl-CoA + Orthophosphate <=> CoA + Acetyl phosphate (R00230, EC 2.3.1.8). Catalysed by phosphate acetyltransferase: pta (M1L67_05525).
2. Acetyl phosphate <=> Acetate. ATP + Acetate <=> ADP + Acetyl phosphate (R00315, EC 2.7.2.1). Catalysed by acetate kinase: M1L67_03085.

[Further reactions]
L-Glutamate => 2-Oxoglutarate. L-Glutamate + NAD+ + H2O <=> 2-Oxoglutarate + Ammonia + NADH + H+ (R00243, EC 1.4.1.2). Catalysed by glutamate dehydrogenase: gluD (M1L67_01365).

[Modules complete in this genome]
Phosphate acetyltransferase-acetate kinase pathway, acetyl-CoA => acetate (M00579)
